FAD biosynthesis in Marchantia polymorpha

Class: Cofactor biosynthesis. Proteins placed by automatic annotation (unreviewed entries).

Other members. Genes: MARPO_0019s0104 (A0A2R6XF15)
